Starch and sucrose metabolism - Winmispira thermophila DSM 6192
KEGG pathway sta00500
Organism: Winmispira thermophila DSM 6192 (Prokaryotes > Bacteria > Spirochaetota > Winmispira)
Genes are placed on KEGG's reference pathway by orthology. The organism may not use every step.
Class: Metabolism > Carbohydrate metabolism

## Glycogen biosynthesis, glucose-1P => glycogen/starch (module M00854, complete in this genome)
(1) D-Glucose 1-phosphate => UDP-glucose. UTP + D-Glucose 1-phosphate <=> Diphosphate + UDP-glucose (R00289, EC 2.7.7.9). Catalysed by UTP--glucose-1-phosphate uridylyltransferase: STHERM_c01020.
(2) UDP-glucose => Amylose. Reaction R00292. No gene is listed for this step.
(3) From the substrate of step 1: D-Glucose 1-phosphate => ADP-glucose. ATP + D-Glucose 1-phosphate <=> Diphosphate + ADP-glucose (R00948, EC 2.7.7.27). Catalysed by glucose-1-phosphate adenylyltransferase: STHERM_c07550.
(4) ADP-glucose => Amylose. ADP-glucose + Amylose <=> ADP + Amylose (R02421, EC 2.4.1.21). Catalysed by starch synthase: STHERM_c07560.
(5) Amylose => Starch. Reaction R02110. No gene is listed for this step.

## Glycogen degradation, glycogen => glucose-6P (module M00855, partly present)
(1) Starch => D-Glucose 1-phosphate. Starch + Orthophosphate <=> Amylose + D-Glucose 1-phosphate (R02111, EC 2.4.1.1). Catalysed by glycogen phosphorylase: STHERM_c14440.
(2) D-Glucose 1-phosphate <=> D-Glucose 6-phosphate (R08639, EC 5.4.2.2). Catalysed by phosphoglucomutase: STHERM_c11950.

## Further reactions
D-Glucose => D-Glucose 6-phosphate. ATP + D-Glucose <=> ADP + D-Glucose 6-phosphate (R00299, EC 2.7.1.2). Catalysed by glucokinase: STHERM_c06370.
beta-D-Glucose 1-phosphate <=> D-Glucose 6-phosphate (R11310, EC 5.4.2.6). Catalysed by beta-phosphoglucomutase: STHERM_c15310.
D-Glucose 6-phosphate <=> D-Fructose 6-phosphate (R00771, EC 5.3.1.9). Catalysed by glucose-6-phosphate isomerase: STHERM_c20070.
Cellobiose => D-Glucose. Cellobiose + H2O <=> 2 D-Glucose (R00306, EC 3.2.1.21). Catalysed by beta-glucosidase: STHERM_c04000, STHERM_c13940, STHERM_c14600, STHERM_c17240; beta-glucosidase: STHERM_c21030.
Cellobiose => D-Glucose 1-phosphate + D-Glucose. Cellobiose + Orthophosphate <=> D-Glucose 1-phosphate + D-Glucose (R00952, EC 2.4.1.20). Catalysed by cellobiose phosphorylase: STHERM_c18060, STHERM_c21020.
Cellulose => Cellodextrin. Cellulose + H2O <=> Cellulose + Cellodextrin (R11307, EC 3.2.1.4). Catalysed by endoglucanase: STHERM_c07100, STHERM_c14520, STHERM_c16430, STHERM_c20620, STHERM_c20630, STHERM_c20640.
Cellodextrin => Cellobiose + D-Glucose. Cellodextrin + (n-2) H2O <=> (n-2) D-Glucose + Cellobiose (R02887, EC 3.2.1.21). Catalysed by beta-glucosidase: STHERM_c04000, STHERM_c13940, STHERM_c14600, STHERM_c17240; beta-glucosidase: STHERM_c21030.
Cellodextrin <=> Cellobiose (R11308, EC 3.2.1.4). Catalysed by endoglucanase: STHERM_c07100, STHERM_c14520, STHERM_c16430, STHERM_c20620, STHERM_c20630, STHERM_c20640.
Starch <=> Dextrin + Maltose (R02112, EC 3.2.1.1). Catalysed by alpha-amylase: STHERM_c15980.
Maltose => D-Glucose. Maltose + H2O <=> 2 D-Glucose (R00028, EC 3.2.1.20). Catalysed by alpha-glucosidase: STHERM_c10190.
Maltose => D-Glucose + beta-D-Glucose 1-phosphate. Maltose + Orthophosphate <=> D-Glucose + beta-D-Glucose 1-phosphate (R01555, EC 2.4.1.8). Catalysed by maltose phosphorylase: STHERM_c15330.
Dextrin => D-Glucose. Dextrin + H2O <=> D-Glucose + Dextrin (R01791, EC 3.2.1.10). Catalysed by oligo-1,6-glucosidase: STHERM_c15010.
Maltodextrin => Maltose. Maltodextrin + H2O <=> Maltose (R11262, EC 3.2.1.1). Catalysed by alpha-amylase: STHERM_c15980.
Sucrose => D-Glucose + D-Fructose. Sucrose + H2O <=> D-Fructose + D-Glucose (R00801, EC 3.2.1.10, 3.2.1.20). Catalysed by oligo-1,6-glucosidase: STHERM_c15010; alpha-glucosidase: STHERM_c10190.
D-Fructose => D-Fructose 6-phosphate. ATP + D-Fructose <=> ADP + D-Fructose 6-phosphate (R00760, EC 2.7.1.4). Catalysed by fructokinase: STHERM_c18040.
Isomaltose => D-Glucose. Isomaltose + H2O <=> alpha-D-Glucose + D-Glucose (R01718, EC 3.2.1.10). Catalysed by oligo-1,6-glucosidase: STHERM_c15010.
beta-D-Glucoside => D-Glucose. beta-D-Glucoside + H2O <=> D-Glucose + ROH (R03527, EC 3.2.1.21). Catalysed by beta-glucosidase: STHERM_c04000, STHERM_c13940, STHERM_c14600, STHERM_c17240; beta-glucosidase: STHERM_c21030.

## Modules complete in this genome
Glycogen biosynthesis, glucose-1P => glycogen/starch (M00854)
